Pathway: Viral life cycle - HIV-1 - Flagellimonas sp. CMM7
KEGG pathway flb03250
Organism: Flagellimonas sp. CMM7 (Prokaryotes > Bacteria > Bacteroidota > Flagellimonas)
The steps and any description are KEGG's general ones. This genome's genes are matched to them by orthology.
Class: Genetic Information Processing > Information processing in viruses

[Genes]
* LV704_14415: peptidylprolyl isomerase [K03767; EC 5.2.1.8]
